Carbon fixation pathways in prokaryotes - Dehalogenimonas sp. WBC-2
KEGG pathway dew00720
Organism: Dehalogenimonas sp. WBC-2 (Prokaryotes > Bacteria > Chloroflexota > Dehalogenimonas)
The steps and any description are KEGG's general ones. This genome's genes are matched to them by orthology.
Class: Metabolism > Energy metabolism

[Reductive acetyl-CoA pathway (Wood-Ljungdahl pathway) (module M00377, partly present)]
1) CO2 => CO. CO + H2O + 2 Oxidized ferredoxin <=> CO2 + 2 Reduced ferredoxin + 2 H+ (R07157, EC 1.2.7.4). Catalysed by anaerobic carbon-monoxide dehydrogenase iron sulfur subunit: cooF (DGWBC_0687).
2) From the substrate of step 1: CO2 => Formate. Formate + NADP+ <=> CO2 + NADPH + H+ (R00134, EC 1.17.1.10). Catalysed by formate dehydrogenase (NADP+) beta subunit: DGWBC_1766.
3) Formate + Tetrahydrofolate => 10-Formyltetrahydrofolate. Tetrahydrofolate + Formate + ATP <=> ADP + Orthophosphate + 10-Formyltetrahydrofolate (R00943, EC 6.3.4.3). Catalysed by formate--tetrahydrofolate ligase: DGWBC_1381.
4) 10-Formyltetrahydrofolate => 5,10-Methenyltetrahydrofolate. 5,10-Methenyltetrahydrofolate + H2O <=> 10-Formyltetrahydrofolate + H+ (R01655, EC 3.5.4.9). Catalysed by methylenetetrahydrofolate dehydrogenase (NADP+) / methenyltetrahydrofolate cyclohydrolase: DGWBC_1384.
5) 5,10-Methenyltetrahydrofolate => 5,10-Methylenetetrahydrofolate. 5,10-Methylenetetrahydrofolate + NADP+ <=> 5,10-Methenyltetrahydrofolate + NADPH (R01220, EC 1.5.1.5). Catalysed by methylenetetrahydrofolate dehydrogenase (NADP+) / methenyltetrahydrofolate cyclohydrolase: DGWBC_1384.
6) 5,10-Methylenetetrahydrofolate => 5-Methyltetrahydrofolate. 5-Methyltetrahydrofolate + NAD+ <=> 5,10-Methylenetetrahydrofolate + NADH + H+ (R07168, EC 1.5.1.54). Catalysed by methylenetetrahydrofolate reductase (NADH): DGWBC_1719.
7) CO + 5-Methyltetrahydrofolate => Tetrahydrofolate + Acetyl-CoA. 5-Methyltetrahydrofolate + Co(I) corrinoid protein + H+ <=> Methyl-Co(III) corrinoid protein + Tetrahydrofolate (R02289, EC 2.1.1.258). Catalysed by 5-methyltetrahydrofolate corrinoid/iron sulfur protein methyltransferase: DGWBC_1388. Then: Acetyl-CoA + Co(I) corrinoid protein + H+ <=> CO + Methyl-Co(III) corrinoid protein + CoA (R08433, EC 2.3.1.169). Catalysed by acetyl-CoA synthase: DGWBC_1386. Alternatively: Tetrahydrofolate + Acetyl-CoA <=> 5-Methyltetrahydrofolate + CoA + CO (R10243, EC 2.1.1.258, 2.3.1.169). Catalysed by acetyl-CoA decarbonylase/synthase, CODH/ACS complex subunit gamma: DGWBC_1387; acetyl-CoA synthase: DGWBC_1386; 5-methyltetrahydrofolate corrinoid/iron sulfur protein methyltransferase: DGWBC_1388.

[Incomplete reductive citrate cycle, acetyl-CoA => oxoglutarate (module M00620, partly present)]
1) Acetyl-CoA => Pyruvate. 2 Reduced ferredoxin + Acetyl-CoA + CO2 + 2 H+ <=> 2 Oxidized ferredoxin + Pyruvate + CoA (R01196, EC 1.2.7.1, 1.2.7.11). Catalysed by pyruvate ferredoxin oxidoreductase alpha subunit: DGWBC_1029; pyruvate ferredoxin oxidoreductase beta subunit: DGWBC_1028; pyruvate ferredoxin oxidoreductase delta subunit: DGWBC_1030; pyruvate ferredoxin oxidoreductase gamma subunit: DGWBC_1031; 2-oxoglutarate/2-oxoacid ferredoxin oxidoreductase subunit alpha: DGWBC_1276; 2-oxoglutarate/2-oxoacid ferredoxin oxidoreductase subunit beta: DGWBC_1275.
2) Pyruvate => Oxaloacetate. ATP + Pyruvate + HCO3- <=> ADP + Orthophosphate + Oxaloacetate (R00344, EC 6.4.1.1). Catalysed by pyruvate carboxylase subunit A: DGWBC_0130; pyruvate carboxylase subunit B: DGWBC_1320.
3) Oxaloacetate => (S)-Malate. (S)-Malate + NAD+ <=> Oxaloacetate + NADH + H+ (R00342, EC 1.1.1.37). Catalysed by malate dehydrogenase: DGWBC_1316.
4) (S)-Malate <=> Fumarate. (S)-Malate <=> Fumarate + H2O (R01082, EC 4.2.1.2). Catalysed by fumarate hydratase subunit alpha: DGWBC_1314; fumarate hydratase subunit beta: DGWBC_1313.
5) Fumarate <=> Succinate. Reaction R10660. No gene is listed for this step.
6) Succinate => Succinyl-CoA. Reaction R00405. No gene is listed for this step.
7) Succinyl-CoA => 2-Oxoglutarate. 2 Reduced ferredoxin + Succinyl-CoA + CO2 + 2 H+ <=> 2 Oxidized ferredoxin + 2-Oxoglutarate + CoA (R01197, EC 1.2.7.11, 1.2.7.3). Catalysed by 2-oxoglutarate/2-oxoacid ferredoxin oxidoreductase subunit alpha: DGWBC_1276; 2-oxoglutarate/2-oxoacid ferredoxin oxidoreductase subunit beta: DGWBC_1275.

[Further reactions]
Pyruvate => Phosphoenolpyruvate. ATP + Pyruvate + H2O <=> AMP + Phosphoenolpyruvate + Orthophosphate (R00199, EC 2.7.9.2). Catalysed by pyruvate, water dikinase: DGWBC_1038.
Acetate => Acetyl-CoA. ATP + Acetate + CoA <=> AMP + Diphosphate + Acetyl-CoA (R00235, EC 6.2.1.1). Catalysed by acetyl-CoA synthetase: DGWBC_0674.
